Organism: Homo sapiens

Components:
STC2 (Stanniocalcin-2, UniProt O76061)
KLK1 (Kallikrein-1, UniProt P06870)

hu.MAP: huMAP3_08561.1
Evidence: machine learning method evidence used in automatic assertion (ECO:0008004)

Complex: Predicted complex KLK1-STC2
Complex Portal accession: CPX-21879